Organism: Actinoplanes philippinensis. Proteins placed by automatic annotation (unreviewed entries).

Other members. Genes: pafA (SAMN05421541_103394, A0A1I2D413), prcB (SAMN05421541_103396, A0A1I2D447), pup (SAMN05421541_103397, A0A1I2D490)

Pathway: proteasomal Pup-dependent pathway (protein degradation) in Actinoplanes philippinensis.
